A KEGG organism pathway
Organism: Thermus scotoductus (Prokaryotes > Bacteria > Deinococcota > Thermus)
Genes are placed on KEGG's reference pathway by orthology. The organism may not use every step.

[Reaction sequence 1 (genes listed for only part of it)]
Step 1: D-Glyceraldehyde 3-phosphate + Pyruvate <=> 1-Deoxy-D-xylulose 5-phosphate. Pyruvate + D-Glyceraldehyde 3-phosphate <=> 1-Deoxy-D-xylulose 5-phosphate + CO2 (R05636, EC 2.2.1.7). Catalysed by 1-deoxy-D-xylulose-5-phosphate synthase: dxs (TSC_c00250).
Step 2: 1-Deoxy-D-xylulose 5-phosphate => 2-C-Methyl-D-erythritol 4-phosphate. 2-C-Methyl-D-erythritol 4-phosphate + NADP+ <=> 1-Deoxy-D-xylulose 5-phosphate + NADPH + H+ (R05688, EC 1.1.1.267). Catalysed by 1-deoxy-D-xylulose-5-phosphate reductoisomerase: dxr (TSC_c17000).
Step 3: 2-C-Methyl-D-erythritol 4-phosphate => 4-(Cytidine 5'-diphospho)-2-C-methyl-D-erythritol. 2-C-Methyl-D-erythritol 4-phosphate + CTP <=> 4-(Cytidine 5'-diphospho)-2-C-methyl-D-erythritol + Diphosphate (R05633, EC 2.7.7.60). Catalysed by 2-C-methyl-D-erythritol 4-phosphate cytidylyltransferase: ispD (TSC_c03340).
Step 4: 4-(Cytidine 5'-diphospho)-2-C-methyl-D-erythritol => 2-Phospho-4-(cytidine 5'-diphospho)-2-C-methyl-D-erythritol. 4-(Cytidine 5'-diphospho)-2-C-methyl-D-erythritol + ATP <=> 2-Phospho-4-(cytidine 5'-diphospho)-2-C-methyl-D-erythritol + ADP (R05634, EC 2.7.1.148). Catalysed by 4-diphosphocytidyl-2-C-methyl-D-erythritol kinase: ispE (TSC_c03350).
Step 5: 2-Phospho-4-(cytidine 5'-diphospho)-2-C-methyl-D-erythritol => 2-C-Methyl-D-erythritol 2,4-cyclodiphosphate. 2-Phospho-4-(cytidine 5'-diphospho)-2-C-methyl-D-erythritol <=> 2-C-Methyl-D-erythritol 2,4-cyclodiphosphate + CMP (R05637, EC 4.6.1.12). Catalysed by 2-C-methyl-D-erythritol 2,4-cyclodiphosphate synthase: ispF (TSC_c00410).
Step 6: 2-C-Methyl-D-erythritol 2,4-cyclodiphosphate => 1-Hydroxy-2-methyl-2-butenyl 4-diphosphate. 2-C-Methyl-D-erythritol 2,4-cyclodiphosphate + 2 Reduced ferredoxin <=> 1-Hydroxy-2-methyl-2-butenyl 4-diphosphate + H2O + 2 Oxidized ferredoxin (R08689, EC 1.17.7.1). Catalysed by (E)-4-hydroxy-3-methylbut-2-enyl-diphosphate synthase: ispG (TSC_c24450). Alternatively: 1-Hydroxy-2-methyl-2-butenyl 4-diphosphate + H2O + Oxidized flavodoxin <=> 2-C-Methyl-D-erythritol 2,4-cyclodiphosphate + Reduced flavodoxin (R10859, EC 1.17.7.3). Catalysed by (E)-4-hydroxy-3-methylbut-2-enyl-diphosphate synthase: ispG.
Step 7: 1-Hydroxy-2-methyl-2-butenyl 4-diphosphate => Isopentenyl diphosphate. 1-Hydroxy-2-methyl-2-butenyl 4-diphosphate + 2 Reduced ferredoxin + 2 H+ <=> Isopentenyl diphosphate + 2 Oxidized ferredoxin + H2O (R05884, EC 1.17.7.4). Catalysed by 4-hydroxy-3-methylbut-2-en-1-yl diphosphate reductase: ispH (TSC_c04580).
Step 8: Isopentenyl diphosphate <=> Dimethylallyl diphosphate. Reaction R01123. No gene is listed for this step.

[Reaction sequence 2]
Step 1: Dimethylallyl diphosphate + Isopentenyl diphosphate => Geranyl diphosphate. Dimethylallyl diphosphate + Isopentenyl diphosphate <=> Diphosphate + Geranyl diphosphate (R01658, EC 2.5.1.1). Catalysed by geranylgeranyl diphosphate synthase, type II: TSC_c04610.
Step 2: Geranyl diphosphate + Isopentenyl diphosphate => trans,trans-Farnesyl diphosphate. Geranyl diphosphate + Isopentenyl diphosphate <=> Diphosphate + trans,trans-Farnesyl diphosphate (R02003, EC 2.5.1.10). Catalysed by geranylgeranyl diphosphate synthase, type II: TSC_c04610.
Step 3: trans,trans-Farnesyl diphosphate + Isopentenyl diphosphate => Geranylgeranyl diphosphate. trans,trans-Farnesyl diphosphate + Isopentenyl diphosphate <=> Diphosphate + Geranylgeranyl diphosphate (R02061, EC 2.5.1.29). Catalysed by geranylgeranyl diphosphate synthase, type II: TSC_c04610.

[Further reactions]
  Acetyl-CoA <=> Acetoacetyl-CoA. 2 Acetyl-CoA <=> CoA + Acetoacetyl-CoA (R00238, EC 2.3.1.9). Catalysed by acetyl-CoA C-acetyltransferase: TSC_c07740.
  trans-Anhydromevalonate 5-phosphate => Isopentenyl phosphate. trans-Anhydromevalonate 5-phosphate <=> Isopentenyl phosphate + CO2 (R12895, EC 4.1.1.126). Catalysed by flavin prenyltransferase: TSC_c01820.
  Geranyl diphosphate + Isopentenyl diphosphate => 2-cis,6-trans-Farnesyl diphosphate. Geranyl diphosphate + Isopentenyl diphosphate <=> 2-cis,6-trans-Farnesyl diphosphate + Diphosphate (R08528, EC 2.5.1.68). Catalysed by short-chain Z-isoprenyl diphosphate synthase: uppS (TSC_c01840).
  1-Hydroxy-2-methyl-2-butenyl 4-diphosphate => Dimethylallyl diphosphate. Dimethylallyl diphosphate + 2 Oxidized ferredoxin + H2O <=> 1-Hydroxy-2-methyl-2-butenyl 4-diphosphate + 2 Reduced ferredoxin + 2 H+ (R08210, EC 1.17.7.4). Catalysed by 4-hydroxy-3-methylbut-2-en-1-yl diphosphate reductase: ispH.
  trans,trans-Farnesyl diphosphate => all-trans-Octaprenyl diphosphate. trans,trans-Farnesyl diphosphate + 5 Isopentenyl diphosphate <=> all-trans-Octaprenyl diphosphate + 5 Diphosphate (R09248, EC 2.5.1.90). Catalysed by octaprenyl-diphosphate synthase: TSC_c22070.

Name of this pathway: Terpenoid backbone biosynthesis - Thermus scotoductus
KEGG pathway tsc00900
Class: Metabolism > Metabolism of terpenoids and polyketides
